1547448.3 (emmamglass/ProbioticsAndWomensHealth): D-Arginine and D-ornithine metabolism
Organism: Arachnia rubra
4 reactions and 4 genes.
The model file names no subsystems; reactions are grouped by the subsystem or pathway that their identifiers have in BiGG, VMH, KEGG or MetaCyc, so a group may be only a fragment of its pathway.
Identifiers like ppc:HMPREF9154_0898 are KEGG genes, often of other species, which seem to stand in for this genome's matching genes.

- Ornithine <-> D-Ornithine in the cytosol. Ornithine Racemase (EC 5.1.1.10, 5.1.1.12, 5.1.1.9), encoded by ppc:HMPREF9154_0898.
- D-Ornithine <-> 2,4-Diaminopentanoate in the cytosol. D-Ornithine 4,5-aminomutase (EC 5.4.3.5), encoded by ppc:HMPREF9154_0896 or ppc:HMPREF9154_0895.
- 2,4-Diaminopentanoate + H2O + NADP <-> 2-Amino-4-oxopentanoate + NADPH + NH3 + H+ in the cytosol. D-Threo-2,4-Diaminopentanoate:Nadp+ Oxidoreductase(Deaminating) (EC 1.4.1.12), encoded by ppc:HMPREF9154_0892.
- H2O + NAD + 2,4-Diaminopentanoate <-> NADH + NH3 + H+ + 2-Amino-4-oxopentanoate in the cytosol. D-threo-2,4-diaminopentanoate:NAD+ oxidoreductase (deaminating) (EC 1.4.1.12), encoded by ppc:HMPREF9154_0892.

Genes: ppc:HMPREF9154_0892, ppc:HMPREF9154_0896, ppc:HMPREF9154_0895, ppc:HMPREF9154_0898